Purine salvage in Methanosarcina mazei Go1

Genome GCF_000007065.1 (Euryarchaeota); 3 of 5 orthologous groups present.

- XapA, Purine nucleoside phosphorylase (COG0005; EC 2.4.2.1): MM_RS12335 (WP_011034303.1, 258 aa)
- Apt, Adenine/guanine phosphoribosyltransferases (COG0503; EC 2.4.2.7): MM_RS09725 (WP_011033811.1, 189 aa)
- Hpt1, Hypoxanthine phosphoribosyltransferase (COG2236; EC  2.4.2.8;EC 2.4.2.22): MM_RS00400 (WP_310892347.1, 237 aa), MM_RS06525 (WP_015411698.1, 224 aa)
Not found in this genome: DeoD (COG0813), HptA (COG0634)
